Caprolactam degradation - Pleionea litopenaei
KEGG pathway plei00930
Organism: Pleionea litopenaei (Prokaryotes > Bacteria > other Gammaproteobacteria > Pleionea)
The steps and any description are KEGG's general ones. This genome's genes are matched to them by orthology.
Class: Metabolism > Xenobiotics biodegradation and metabolism

Reactions:
5-Carboxy-2-pentenoyl-CoA => (3S)-3-Hydroxyadipyl-CoA. 5-Carboxy-2-pentenoyl-CoA + H2O <=> (3S)-3-Hydroxyadipyl-CoA (R06942, EC 4.2.1.17). Catalysed by 3-hydroxyacyl-CoA dehydrogenase / enoyl-CoA hydratase / 3-hydroxybutyryl-CoA epimerase: fadJ (Q9312_00735); 3-hydroxyacyl-CoA dehydrogenase / enoyl-CoA hydratase / 3-hydroxybutyryl-CoA epimerase / enoyl-CoA isomerase: fadB (Q9312_12790).
(3S)-3-Hydroxyadipyl-CoA => 3-Oxoadipyl-CoA. (3S)-3-Hydroxyadipyl-CoA + NAD+ <=> 3-Oxoadipyl-CoA + NADH + H+ (R06941, EC 1.1.1.35). Catalysed by 3-hydroxyacyl-CoA dehydrogenase / enoyl-CoA hydratase / 3-hydroxybutyryl-CoA epimerase: fadJ; 3-hydroxyacyl-CoA dehydrogenase / enoyl-CoA hydratase / 3-hydroxybutyryl-CoA epimerase / enoyl-CoA isomerase: fadB.
Cyclohexane => Cyclohexanol. Cyclohexane + Oxygen + NADH + H+ <=> Cyclohexanol + NAD+ + H2O (R06945, EC 1.14.15.3). Catalysed by alkane 1-monooxygenase: Q9312_12765.
